superpathway of glyoxylate cycle and fatty acid degradation

Organism: Citrullus lanatus subsp. vulgaris cv. Charleston Gray
Source: WatermelonCyc enzyme list, placed on PMN pathways by enzyme name (computationally predicted pathway/genome database)

Identifier: PWY-561
Pathway class: Generation of Precursor Metabolites and Energy
Sub-pathways: glyoxylate cycle; fatty acid β-oxidation II (peroxisome)
Linked pathways: phosphoenolpyruvate -> gluconeogenesis I
Evidence in the reference record: computational

Summary (from the reference record of this pathway):
General Information: This superpathway links the conversion of fatty acids to carbohydrates. The conversion via glyoxylate cycle has been studied primarily in oil seed plants such as castor bean, peanut, sunflower, oilseed rape and the model plant Arabidopsis thaliana where lipids rather than carbohydrates are the major seed storage reserve. In this process fatty acids are converted to soluble carbohydrates, normally sucrose, which is subsequently translocated from lipid storage cells such as seed endosperm to growing seedlings. In some oilseed plants, such as Arabidopsis, which store lipids mainly in cotyledons of embryo instead of in endosperms, the conversion of lipids to sucrose for translocation is less significant. Some evidence suggests that stored lipids are involved in respiration by filling in the TCA cycle with intermediate products of the glyoxylate cycle [PMID 11173291]. At the onset of seed germination, lipids are broken down to fatty acids in the lipid bodies. The derived fatty acids then enter the glyoxysomes, which are specialized form of peroxisomes only present temporarily during seed germination. Within the glyoxysomes, fatty acids are broken down to Acetyl-CoA through fatty acid β-oxidation II (core pathway). Acetyl-CoA then enters the glyoxylate cycle. The net result of the glyoxylate cycle is the conversion of two molecules of acetyl-CoA to one succinate molecule. Succinate is believed to diffuse out of the glyoxysome and is converted to malate in the mitochondrion by sharing some same reactions of the TCA cycle. In the cytosol, malate is further converted to oxaloacetate and enters the gluconeogenesis pathway to produce glucose and ultimately sucrose.

Reactions in order:
1. fumarate + H2O <=> (S)-malate (EC 4.2.1.2; FUMHYDR-RXN)
   enzyme: fumarase C, encoded by CLCG10G011140
   follows step 13
[fatty acid β-oxidation II (peroxisome)]
2. a 2,3,4-saturated fatty acid + coenzyme A + ATP => a 2,3,4-saturated fatty acyl CoA + diphosphate + AMP (EC 6.2.1; ACYLCOASYN-RXN)
   no enzyme is linked to this step in the database
3. a 2,3,4-saturated fatty acyl CoA + dioxygen => a (2E)-2-enoyl-CoA + hydrogen peroxide (EC 1.3.3.6; RXN-11026)
   enzyme: acyl-CoA oxidase, encoded by CLCG10G022250, CLCG07G009580, CLCG02G010170, CLCG01G004240
4. a (2E)-2-enoyl-CoA + H2O <=> a 2,3,4-saturated (3S)-3-hydroxyacyl-CoA (EC 4.2.1.17; ENOYL-COA-HYDRAT-RXN)
   enzyme: enoyl-CoA hydratase, encoded by CLCG06G005030, CLCG06G005090, CLCG11G002380
5. a 2,3,4-saturated (3S)-3-hydroxyacyl-CoA + NAD+ <=> a 2,3,4-saturated 3-oxoacyl-CoA + NADH + H+ (EC 1.1.1.35; OHACYL-COA-DEHYDROG-RXN)
   enzyme: 3-hydroxyacyl-CoA dehydrogenase, encoded by CLCG06G005030, CLCG06G005090, CLCG11G002380, CLCG05G009290
6. a 2,3,4-saturated 3-oxoacyl-CoA + coenzyme A => a 2,3,4-saturated fatty acyl CoA + acetyl-CoA (EC 2.3.1.16; KETOACYLCOATHIOL-RXN)
   enzyme: Acetyl-CoA C-acyltransferase, encoded by CLCG06G007630, CLCG07G001780, CLCG08G008970, CLCG05G003550
[glyoxylate cycle]
7. acetyl-CoA + H2O + oxaloacetate => citrate + coenzyme A + H+ (EC 2.3.3.3, 2.3.3.16, 2.3.3.1; CITSYN-RXN)
   enzyme: citrate synthase, encoded by CLCG02G018250, CLCG09G003730
   follows step 12
8. citrate <=> cis-aconitate + H2O (EC 4.2.1.3; ACONITATEDEHYDR-RXN)
   enzyme: aconitase, encoded by CLCG02G001920, CLCG00G003280, CLCG01G020600, CLCG10G000470
9. cis-aconitate + H2O <=> D-threo-isocitrate (EC 4.2.1.3; ACONITATEHYDR-RXN)
   enzyme: aconitase, encoded by CLCG02G001920, CLCG00G003280, CLCG01G020600, CLCG10G000470
10. D-threo-isocitrate => glyoxylate + succinate (EC 4.1.3.1; ISOCIT-CLEAV-RXN)
   enzyme: isocitrate lyase, encoded by CLCG02G008490
11. acetyl-CoA + H2O + glyoxylate => H+ + (S)-malate + coenzyme A (EC 2.3.3.9; MALSYN-RXN)
   enzyme: malate synthase A, encoded by CLCG03G003600
12. (S)-malate + NAD+ <=> oxaloacetate + NADH + H+ (EC 1.1.1.37; MALATE-DEH-RXN)
   enzyme: malate dehydrogenase, encoded by CLCG06G007000, CLCG03G016190, CLCG07G009970, CLCG07G013300, CLCG02G005430, CLCG02G006110, CLCG00G003320, CLCG01G018000, CLCG08G012120, CLCG05G000310, CLCG09G000150, CLCG05G002840, CLCG05G021390
13. an electron-transfer quinone + succinate [in] <=> an electron-transfer quinol + fumarate [in] (EC 1.3.5.1; RXN-14971; location: inner membrane (sensu Gram-negative Bacteria))
   enzyme: succinate dehydrogenase, encoded by CLCG06G016770, CLCG07G006190, CLCG07G009150, CLCG07G009160, CLCG07G009520, CLCG00G006290, CLCG08G015700, CLCG05G013010, CLCG03G012390
   follows step 10
14. oxaloacetate + ATP <=> CO2 + phosphoenolpyruvate + ADP (EC 4.1.1.49; PEPCARBOXYKIN-RXN)
   enzyme: phosphoenolpyruvate carboxykinase (ATP), encoded by CLCG11G014850, CLCG01G018100, CLCG09G017160, CLCG10G008730
   follows step 12

Genes (47): CLCG10G011140, CLCG10G022250, CLCG07G009580, CLCG02G010170, CLCG01G004240, CLCG06G005030, CLCG06G005090, CLCG11G002380, CLCG05G009290, CLCG06G007630, CLCG07G001780, CLCG08G008970, CLCG05G003550, CLCG02G018250, CLCG09G003730, CLCG02G001920, CLCG00G003280, CLCG01G020600, CLCG10G000470, CLCG02G008490, CLCG03G003600, CLCG06G007000, CLCG03G016190, CLCG07G009970, CLCG07G013300, CLCG02G005430, CLCG02G006110, CLCG00G003320, CLCG01G018000, CLCG08G012120, CLCG05G000310, CLCG09G000150, CLCG05G002840, CLCG05G021390, CLCG06G016770, CLCG07G006190, CLCG07G009150, CLCG07G009160, CLCG07G009520, CLCG00G006290, CLCG08G015700, CLCG05G013010, CLCG03G012390, CLCG11G014850, CLCG01G018100, CLCG09G017160, CLCG10G008730
